Glycerol fermentation in Penicillium nalgiovense

Class: Polyol metabolism. Proteins placed by automatic annotation (unreviewed entries).

Sub-pathway: glycerone phosphate from glycerol (oxidative route)
Step 2 of 2: glycerone kinase (EC 2.7.1.29); triokinase (EC 2.7.1.28). Genes: PENNAL_c0023G07587 (A0A1V6YEJ1)
  dihydroxyacetone + ATP = dihydroxyacetone phosphate + ADP + H(+) [RHEA:15773]
  D-glyceraldehyde + ATP = D-glyceraldehyde 3-phosphate + ADP + H(+) [RHEA:13941]
